A KEGG organism pathway
Organism: Vibrio gazogenes (Prokaryotes > Bacteria > other Gammaproteobacteria > Vibrio)
Genes are placed on KEGG's reference pathway by orthology. The organism may not use every step.

Reaction sequence 1
(1) D-Glucuronate <=> D-Fructuronate (R01482, EC 5.3.1.12). Catalysed by glucuronate isomerase: BSQ33_06585.
(2) D-Fructuronate <=> D-Mannonate. D-Mannonate + NAD+ <=> D-Fructuronate + NADH + H+ (R02454, EC 1.1.1.57). Catalysed by fructuronate reductase: BSQ33_06580.
(3) D-Mannonate <=> 2-Dehydro-3-deoxy-D-gluconate. D-Mannonate <=> 2-Dehydro-3-deoxy-D-gluconate + H2O (R05606, EC 4.2.1.8). Catalysed by mannonate dehydratase: BSQ33_06550; mannonate dehydratase: BSQ33_00330.
(4) 2-Dehydro-3-deoxy-D-gluconate <=> 2-Dehydro-3-deoxy-6-phospho-D-gluconate. ATP + 2-Dehydro-3-deoxy-D-gluconate <=> ADP + 2-Dehydro-3-deoxy-6-phospho-D-gluconate (R01541, EC 2.7.1.45). Catalysed by 2-dehydro-3-deoxygluconokinase: BSQ33_05585, BSQ33_06590.
(5) 2-Dehydro-3-deoxy-6-phospho-D-gluconate <=> Pyruvate + D-Glyceraldehyde 3-phosphate. 2-Dehydro-3-deoxy-6-phospho-D-gluconate <=> D-Glyceraldehyde 3-phosphate + Pyruvate (R05605, EC 4.1.2.14). Catalysed by 2-dehydro-3-deoxyphosphogluconate aldolase / (4S)-4-hydroxy-2-oxoglutarate aldolase: BSQ33_05590, BSQ33_06595.

Further reactions
  UDP-glucose <=> UDP-glucuronate. UDP-glucose + H2O + 2 NAD+ <=> UDP-glucuronate + 2 NADH + 2 H+ (R00286, EC 1.1.1.22). Catalysed by UDPglucose 6-dehydrogenase: BSQ33_09500.
  beta-D-Glucuronoside => D-Glucuronate. H2O + beta-D-Glucuronoside <=> D-Glucuronate + Alcohol (R01478, EC 3.2.1.31). Catalysed by beta-glucuronidase: BSQ33_15955.
  D-Xylulose <=> D-Xylulose 5-phosphate. ATP + D-Xylulose <=> ADP + D-Xylulose 5-phosphate (R01639, EC 2.7.1.17). Catalysed by xylulokinase: BSQ33_18115.
  Pectin => Pectate. Pectin + n H2O <=> n Methanol + Pectate (R02362, EC 3.1.1.11). Catalysed by pectinesterase: BSQ33_17550.
  D-Glucose 1-phosphate => UDP-glucose. UTP + D-Glucose 1-phosphate <=> Diphosphate + UDP-glucose (R00289, EC 2.7.7.9). Catalysed by UTP--glucose-1-phosphate uridylyltransferase: BSQ33_06815.
  D-Galacturonate <=> D-Tagaturonate (R01983, EC 5.3.1.12). Catalysed by glucuronate isomerase: BSQ33_06585.
  3-Dehydro-L-gulonate <=> (4R,5S)-4,5,6-Trihydroxy-2,3-dioxohexanoate. 3-Dehydro-L-gulonate + NAD+ <=> (4R,5S)-4,5,6-Trihydroxy-2,3-dioxohexanoate + NADH + H+ (R02637, EC 1.1.1.130). Catalysed by 3-dehydro-L-gulonate 2-dehydrogenase: BSQ33_11610.
  3-Dehydro-L-gulonate <=> (4R,5S)-4,5,6-Trihydroxy-2,3-dioxohexanoate. 3-Dehydro-L-gulonate + NADP+ <=> (4R,5S)-4,5,6-Trihydroxy-2,3-dioxohexanoate + NADPH + H+ (R02639, EC 1.1.1.130). Catalysed by 3-dehydro-L-gulonate 2-dehydrogenase: BSQ33_11610.
  3-Dehydro-L-gulonate => 3-Dehydro-L-gulonate 6-phosphate. 3-Dehydro-L-gulonate + ATP <=> 3-Dehydro-L-gulonate 6-phosphate + ADP (R07127, EC 2.7.1.53). Catalysed by L-xylulokinase: BSQ33_11635.
  3-Dehydro-L-gulonate 6-phosphate => L-Xylulose 5-phosphate. 3-Dehydro-L-gulonate 6-phosphate + H+ <=> L-Xylulose 5-phosphate + CO2 (R07125, EC 4.1.1.85). Catalysed by 3-dehydro-L-gulonate-6-phosphate decarboxylase: ulaD (BSQ33_12905), ulaD (BSQ33_11640).
  L-Xylulose <=> L-Xylulose 5-phosphate. ATP + L-Xylulose <=> ADP + L-Xylulose 5-phosphate (R01901, EC 2.7.1.53). Catalysed by L-xylulokinase: BSQ33_11635.
  D-Xylose <=> D-Xylulose (R01432, EC 5.3.1.5). Catalysed by xylose isomerase: BSQ33_18130.
  Pectate => 4-(4-Deoxy-alpha-D-gluc-4-enuronosyl)-D-galacturonate. Pectate <=> 4-(4-Deoxy-alpha-D-gluc-4-enuronosyl)-D-galacturonate + Pectate (R02361, EC 4.2.2.2, 4.2.2.9). Catalysed by pectate lyase: BSQ33_14330; pectate disaccharide-lyase: BSQ33_05600; pectate disaccharide-lyase: BSQ33_05635.
  4-(4-Deoxy-alpha-D-gluc-4-enuronosyl)-D-galacturonate => 5-Dehydro-4-deoxy-D-glucuronate. 4-(4-Deoxy-alpha-D-gluc-4-enuronosyl)-D-galacturonate <=> 2 5-Dehydro-4-deoxy-D-glucuronate (R04382, EC 4.2.2.6). Catalysed by oligogalacturonide lyase: BSQ33_05645.
  Digalacturonate => 4-Deoxy-L-threo-hex-4-enopyranuronate. Digalacturonate <=> 4-Deoxy-L-threo-hex-4-enopyranuronate + D-Galacturonate (R13198, EC 4.2.2.6). Catalysed by oligogalacturonide lyase: BSQ33_05645.
  4-Deoxy-L-threo-hex-4-enopyranuronate <=> 5-Dehydro-4-deoxy-D-glucuronate (R13196, EC 4.2.99.25). Catalysed by unsaturated pyranuronate lyase: BSQ33_05575.
  2-Dehydro-3-deoxy-D-gluconate <=> (4S)-4,6-Dihydroxy-2,5-dioxohexanoate. 2-Dehydro-3-deoxy-D-gluconate + NAD+ <=> (4S)-4,6-Dihydroxy-2,5-dioxohexanoate + NADH + H+ (R01542, EC 1.1.1.127). Catalysed by 2-dehydro-3-deoxy-D-gluconate 5-dehydrogenase: BSQ33_05570.
  D-Ribulose 5-phosphate <=> D-Xylulose 5-phosphate (R01529, EC 5.1.3.1). Catalysed by ribulose-phosphate 3-epimerase: BSQ33_10365.
  D-Ribulose <=> D-Ribulose 5-phosphate. ATP + D-Ribulose <=> ADP + D-Ribulose 5-phosphate (R01526, EC 2.7.1.16). Catalysed by L-ribulokinase: BSQ33_08380.
  L-Arabinose <=> L-Ribulose (R01761, EC 5.3.1.4). Catalysed by L-arabinose isomerase: BSQ33_08370.
  L-Ribulose <=> L-Ribulose 5-phosphate. ATP + L-Ribulose <=> ADP + L-Ribulose 5-phosphate (R02439, EC 2.7.1.16). Catalysed by L-ribulokinase: BSQ33_08380.
  L-Ribulose 5-phosphate <=> L-Xylulose 5-phosphate (R03244, EC 5.1.3.22). Catalysed by L-ribulose-5-phosphate 3-epimerase: BSQ33_11650, BSQ33_12900.
  L-Ribulose 5-phosphate <=> D-Xylulose 5-phosphate (R05850, EC 5.1.3.4). Catalysed by L-ribulose-5-phosphate 4-epimerase: araD (BSQ33_12915), araD (BSQ33_11630), araD (BSQ33_08375).

Name of this pathway: Pentose and glucuronate interconversions - Vibrio gazogenes
KEGG pathway vga00040
Class: Metabolism > Carbohydrate metabolism

Modules complete in this genome
  Glucuronate degradation, glucuronate => pyruvate + glyceraldehyde-3P (M00061)
